Tle5
Organism: Rattus norvegicus (translated from human by orthology)
Evidence: text mining, prediction, high-throughput screens or automatic expansion of pathway diagrams; not curated as such by hand
Identifier: A0A8I6ARX3

Text-mined or predicted regulation:
1. Hhex induces transcription of Tle5 [ExTRI; PMID 15187083]
2. Nfe2l2 (Nuclear factor erythroid 2-related factor 2) induces transcription of Tle5 [ExTRI; PMID 22051043]
3. Transcription factors without a cited paper, each regulates transcription of Tle5: A0A8I5ZMQ8, Ets1, Fos, Tfap2c [PAZAR, DoRothEA confidence D]; A0A8I6GBK7, Etv1, Snai2, Zfp1007l1, Zfp273l-ps1, Zhx2, Znf740 [ReMap, DoRothEA confidence D]; Ascl1, Thap1 [HOCOMOCO, ReMap, DoRothEA confidence C]; Egr1 [PAZAR, ReMap, DoRothEA confidence B]; Foxp1 [HOCOMOCO, PAZAR, DoRothEA confidence C]; Neurod1 [HOCOMOCO, JASPAR, ReMap, DoRothEA confidence C]; Zbtb7a [ARACNe-GTEx, ReMap, DoRothEA confidence C]